Organism: Lotus japonicus
Source: MapMan bin assignment (PLAZA 5.0)

Genes assigned to this bin (1):
- Lj1g0012524

MapMan bin: Protein homeostasis > ubiquitin-proteasome system > ubiquitin-fold protein deconjugation > SUMO deconjugation > peptidase (DeSI)
Identifier: 19.2.3.2.5
Parent bin: Protein homeostasis > ubiquitin-proteasome system > ubiquitin-fold protein deconjugation > SUMO deconjugation
